One subsystem of EMBL GEMs Bacteroides faecichinchillae JCM 17102, a genome-scale metabolic model of Bacteroides faecichinchillae JCM 17102: 4 reactions and 6 genes.
The model file names no subsystems; reactions are grouped by the subsystem or pathway that their identifiers have in BiGG, VMH, KEGG or MetaCyc, so a group may be only a fragment of its pathway.

1. Fumarate reductase / succinate dehydrogenase (irreversible) (periplasmic, membrane potential dissipating)
   Menaquinone 8 [cytosol] + Succinate [cytosol] + 2 H+ [periplasm] => Fumarate [cytosol] + 2 H+ [cytosol] + Menaquinol 8 [cytosol]
   Genes: WP_025076363.1 and WP_025076364.1 and WP_025076365.1

2. Isobutyryl-CoA mutase, EC 5.4.99.13
   Butanoyl-CoA <=> Isobutyryl-CoA  (cytosol)

3. Inositol 2-dehydrogenase, EC 1.1.1.18
   Myo-Inositol + NAD+ => H+ + NADH + 2-Inosose  (cytosol)
   Genes: WP_025073998.1 or WP_025075138.1

4. Pyruvate,phosphate dikinase., EC 2.7.9.1
   ATP + Phosphate + Pyruvate => AMP + H+ + Phosphoenolpyruvate + Diphosphate  (cytosol)
   Genes: WP_025073559.1

Genes: WP_025076363.1, WP_025076364.1, WP_025076365.1, WP_025073998.1, WP_025075138.1, WP_025073559.1

Subsystem: Central Metabolism